D-erythroascorbate biosynthesis in Orbilia oligospora ATCC 24927

Class: Cofactor biosynthesis. Proteins placed by automatic annotation (unreviewed entries).

Sub-pathway: dehydro-D-arabinono-1,4-lactone from D-arabinose
Step 2 of 2: D-arabinono-1,4-lactone oxidase (EC 1.1.3.37). Genes: AOL_s00007g243 (G1X1T4)
  D-arabinono-1,4-lactone + O2 = dehydro-D-arabinono-1,4-lactone + H2O2 + H(+) [RHEA:23756]
